# Arachidonic acid metabolism - Paralichthys olivaceus (Japanese flounder)
KEGG pathway pov00590
Organism: Paralichthys olivaceus (Japanese flounder) (Eukaryotes > Animals > Fishes > other Teleostei)
Projected from a reference pathway through KEGG orthologs, so not all of it need apply to this organism.
Class: Metabolism > Lipid metabolism

[Reactions]
* Phosphatidylcholine <=> Arachidonate. Phosphatidylcholine + H2O <=> 1-Acyl-sn-glycero-3-phosphocholine + Arachidonate (R01317, EC 3.1.1.4). Catalysed by secretory phospholipase A2: pla2g3 (109625980), 109627268, proca1 (109630004), 109633644, pla2g1b (109633769), pla2g10 (109634178), pla2g12b (109636125), pla2g12a (109638354), 109639834, 109639835; phospholipase B1, membrane-associated: 109632440, 109635983, plb1 (109636333), 109642035; cytosolic phospholipase A2: pla2g4ab (109636707), 109641948; calcium-independent phospholipase A2: pla2g6 (109639269).
* Arachidonate => Prostaglandin G2. Arachidonate + 2 Oxygen <=> Prostaglandin G2 (R01590, EC 1.14.99.1). Catalysed by prostaglandin-endoperoxide synthase 1: 109636984; prostaglandin-endoperoxide synthase 2: ptgs2b (109636696).
* Prostaglandin G2 => Prostaglandin H2. Prostaglandin H2 + Acceptor + H2O <=> Prostaglandin G2 + Reduced acceptor (R00073, EC 1.14.99.1). Catalysed by prostaglandin-endoperoxide synthase 1: 109636984; prostaglandin-endoperoxide synthase 2: ptgs2b.
* Prostaglandin F2alpha => 15-Keto-prostaglandin F2alpha. Prostaglandin F2alpha + NAD+ <=> 15-Keto-prostaglandin F2alpha + NADH + H+ (R02683, EC 1.1.1.141). Catalysed by 15-hydroxyprostaglandin dehydrogenase (NAD): 109628377, 109628509, hpgd (109643966).
* Prostaglandin H2 <=> Prostaglandin E2 (R02265, EC 5.3.99.3). Catalysed by microsomal prostaglandin-E synthase 2: ptgesl (109645579); microsomal prostaglandin-E synthase 1: ptges (109626131); cytosolic prostaglandin-E synthase: ptges3a (109630504), ptges3b (109635273).
* Prostaglandin E2 => (5Z,13E)-11alpha-Hydroxy-9,15-dioxoprost-5,13-dienoate. Prostaglandin E2 + NAD+ <=> (5Z,13E)-11alpha-Hydroxy-9,15-dioxoprost-5,13-dienoate + NADH + H+ (R02580, EC 1.1.1.141). Catalysed by 15-hydroxyprostaglandin dehydrogenase (NAD): 109628377, 109628509, hpgd.
* (5Z,13E)-11alpha-Hydroxy-9,15-dioxoprost-5,13-dienoate => (5Z)-11alpha-Hydroxy-9,15-dioxoprostanoate. (5Z)-11alpha-Hydroxy-9,15-dioxoprostanoate + NAD+ <=> (5Z,13E)-11alpha-Hydroxy-9,15-dioxoprost-5,13-dienoate + NADH + H+ (R04556, EC 1.3.1.48). Catalysed by prostaglandin reductase 3: zadh2 (109642384); prostaglandin reductase 1: ptgr1 (109634890); prostaglandin reductase 2: ptgr2 (109643945).
* (5Z,13E)-11alpha-Hydroxy-9,15-dioxoprost-5,13-dienoate => (5Z)-11alpha-Hydroxy-9,15-dioxoprostanoate. (5Z)-11alpha-Hydroxy-9,15-dioxoprostanoate + NADP+ <=> (5Z,13E)-11alpha-Hydroxy-9,15-dioxoprost-5,13-dienoate + NADPH + H+ (R04557, EC 1.3.1.48). Catalysed by prostaglandin reductase 3: zadh2; prostaglandin reductase 1: ptgr1; prostaglandin reductase 2: ptgr2.
* Prostaglandin E2 => Prostaglandin F2alpha. Prostaglandin F2alpha + NADP+ <=> Prostaglandin E2 + NADPH + H+ (R02581, EC 1.1.1.184, 1.1.1.189). Catalysed by carbonyl reductase 1: cbr1 (109644021).
* Prostaglandin H2 <=> Prostaglandin D2 (R02266, EC 5.3.99.2). Catalysed by prostaglandin-H2 D-isomerase: ptgdsa (109626153).
* Prostaglandin H2 <=> Prostaglandin I2 (R02267, EC 5.3.99.4). Catalysed by prostacyclin synthase: ptgis (109629045), ptgis (109638533).
* Prostaglandin H2 <=> Thromboxane A2 (R02268, EC 5.3.99.5). Catalysed by thromboxane-A synthase: tbxas1 (109641916), tbxas1 (109642234).
* Prostaglandin H2 => Prostaglandin F2alpha. Thioredoxin + Prostaglandin H2 <=> Thioredoxin disulfide + Prostaglandin F2alpha (R09506, EC 1.11.1.20). Catalysed by prostamide/prostaglandin F2alpha synthase: prxl2b (109638523).
* Arachidonate => 15(S)-HPETE. Arachidonate + Oxygen <=> 15(S)-HPETE (R01593, EC 1.13.11.33). Catalysed by arachidonate 15-lipoxygenase (second type) / 8-lipoxygenase (S-type): 109638289.
* 15(S)-HPETE => (15S)-15-Hydroxy-5,8,11-cis-13-trans-eicosatetraenoate. 2 Glutathione + 15(S)-HPETE <=> Glutathione disulfide + (15S)-15-Hydroxy-5,8,11-cis-13-trans-eicosatetraenoate + H2O (R07035, EC 1.11.1.12). Catalysed by phospholipid-hydroperoxide glutathione peroxidase: 109647764.
* 15(S)-HPETE <=> 15H-11,12-EETA (R07042, EC 1.14.14.1). Catalysed by cytochrome P450 family 2 subfamily J: 109625616.
* 15H-11,12-EETA => 11,12,15-THETA. 15H-11,12-EETA + H2O <=> 11,12,15-THETA (R07044, EC 1.14.14.1). Catalysed by cytochrome P450 family 2 subfamily J: 109625616.
* 15(S)-HPETE <=> 11H-14,15-EETA (R07043, EC 1.14.14.1). Catalysed by cytochrome P450 family 2 subfamily J: 109625616.
* 11H-14,15-EETA => 11,14,15-THETA. 11H-14,15-EETA + H2O <=> 11,14,15-THETA (R07045, EC 1.14.14.1). Catalysed by cytochrome P450 family 2 subfamily J: 109625616.
* Arachidonate => 5(S)-HPETE. Arachidonate + Oxygen <=> 5(S)-HPETE (R01595, EC 1.13.11.34). Catalysed by arachidonate 5-lipoxygenase: alox5a (109631496).
* 5(S)-HPETE => Leukotriene A4. 5(S)-HPETE <=> Leukotriene A4 + H2O (R03058, EC 1.13.11.34). Catalysed by arachidonate 5-lipoxygenase: alox5a.
* Leukotriene A4 => Leukotriene B4. Leukotriene A4 + H2O <=> Leukotriene B4 (R03057, EC 3.3.2.6). Catalysed by leukotriene-A4 hydrolase: lta4h (109641656).
* Leukotriene B4 => 12-Keto-leukotriene B4. Leukotriene B4 + NAD+ <=> 12-Keto-leukotriene B4 + H+ + NADH (R03863, EC 1.3.1.48). Catalysed by prostaglandin reductase 3: zadh2; prostaglandin reductase 1: ptgr1; prostaglandin reductase 2: ptgr2.
* Leukotriene B4 => 12-Keto-leukotriene B4. Leukotriene B4 + NADP+ <=> 12-Keto-leukotriene B4 + H+ + NADPH (R03864, EC 1.3.1.48). Catalysed by prostaglandin reductase 3: zadh2; prostaglandin reductase 1: ptgr1; prostaglandin reductase 2: ptgr2.
* Leukotriene A4 => Leukotriene C4. Leukotriene A4 + Glutathione <=> Leukotriene C4 (R03059, EC 4.4.1.20). Catalysed by leukotriene-C4 synthase: ltc4s (109641734).
* Leukotriene C4 => Leukotriene D4. Leukotriene C4 + H2O <=> Leukotriene D4 + L-Glutamate (R09875, EC 3.4.19.14). Catalysed by gamma-glutamyltranspeptidase / glutathione hydrolase / leukotriene-C4 hydrolase: ggt5b (109626108), ggt1b (109626523), ggt5a (109633582), ggt1a (109633702).
* 5(S)-HPETE => 5(S)-HETE. 2 Glutathione + 5(S)-HPETE <=> Glutathione disulfide + 5(S)-HETE + H2O (R07034, EC 1.11.1.12). Catalysed by phospholipid-hydroperoxide glutathione peroxidase: 109647764.
* Arachidonate => 12(S)-HPETE. Arachidonate + Oxygen <=> 12(S)-HPETE (R01596, EC 1.13.11.31). Catalysed by arachidonate 12-lipoxygenase: alox12 (109637629).
* 12(S)-HPETE <=> Hepoxilin A3 (R07039, EC 5.4.4.7). Catalysed by hydroperoxy icosatetraenoate dehydratase/isomerase: 109636209.
* 12(S)-HPETE <=> Hepoxilin B3 (R07040, EC 5.4.4.7). Catalysed by hydroperoxy icosatetraenoate dehydratase/isomerase: 109636209.
* 12(S)-HPETE => 12(S)-HETE. 2 Glutathione + 12(S)-HPETE <=> Glutathione disulfide + 12(S)-HETE + H2O (R13043, EC 1.11.1.12). Catalysed by phospholipid-hydroperoxide glutathione peroxidase: 109647764.
* 12(S)-HPETE => 12-OxoETE. 12(S)-HPETE <=> 12-OxoETE + H2O (R13045, EC 4.2.1.152). Catalysed by hydroperoxy icosatetraenoate dehydratase/isomerase: 109636209.
* 12(R)-HPETE => 12-OxoETE. 12(R)-HPETE <=> 12-OxoETE + H2O (R13044, EC 4.2.1.152). Catalysed by hydroperoxy icosatetraenoate dehydratase/isomerase: 109636209.
* Arachidonate => 20-HETE. Arachidonate + [Reduced NADPH---hemoprotein reductase] + Oxygen <=> 20-HETE + [Oxidized NADPH---hemoprotein reductase] + H2O (R07041, EC 1.14.14.80). Catalysed by long-chain fatty acid omega-monooxygenase: cyp2u1 (109638308).
* Arachidonate => 19(S)-HETE. Arachidonate + [Reduced NADPH---hemoprotein reductase] + Oxygen <=> 19(S)-HETE + [Oxidized NADPH---hemoprotein reductase] + H2O (R07046, EC 1.14.14.1, 1.14.14.80). Catalysed by cytochrome P450 family 2 subfamily J: 109625616; long-chain fatty acid omega-monooxygenase: cyp2u1.
* Arachidonate => 14,15-EET. Arachidonate + Oxygen + NADPH + H+ <=> 14,15-EET + NADP+ + H2O (R07048, EC 1.14.14.1). Catalysed by cytochrome P450 family 2 subfamily J: 109625616.
* Arachidonate => 11,12-EET. Arachidonate + Oxygen + NADPH + H+ <=> 11,12-EET + NADP+ + H2O (R07050, EC 1.14.14.1). Catalysed by cytochrome P450 family 2 subfamily J: 109625616.
* Arachidonate => 8,9-EET. Arachidonate + Oxygen + NADPH + H+ <=> 8,9-EET + NADP+ + H2O (R07051, EC 1.14.14.1). Catalysed by cytochrome P450 family 2 subfamily J: 109625616.
* Arachidonate => 5,6-EET. Arachidonate + Oxygen + NADPH + H+ <=> 5,6-EET + NADP+ + H2O (R07052, EC 1.14.14.1). Catalysed by cytochrome P450 family 2 subfamily J: 109625616.
* Arachidonate => 8(S)-HPETE. Arachidonate + Oxygen <=> 8(S)-HPETE (R07053, EC 1.13.11.-). Catalysed by arachidonate 15-lipoxygenase (second type) / 8-lipoxygenase (S-type): 109638289.
